# Protein export - Haloferax volcanii SVX82
KEGG pathway hln03060
Organism: Haloferax volcanii SVX82 (Prokaryotes > Archaea > Methanobacteriota > Haloferax)
The steps and any description are KEGG's general ones. This genome's genes are matched to them by orthology.
Class: Genetic Information Processing > Folding, sorting and degradation

The protein export is the active transport of proteins from the cytoplasm to the exterior of the cell, or to the periplasmic compartment in Gram-negative bacteria. The sec dependent pathway is the general protein export system that transports newly synthesized proteins into or across the cell membrane. The translocation channel is formed from a conserved trimeric membrane protein complex, called the Sec61/SecY complex. The twin-arginine translocation (Tat) pathway is another protein transport system that transports folded proteins in bacteria, archaea, and chloroplasts. Many Tat systems comprise three functionally different membrane proteins, TatA, TatB, and TatC, but TatA and TatE seem to have overlapping functions, with TatA having by far the more important role.

Genes:
- secY (SVXHx_2058): Preprotein translocase subunit SecY [K03076]
- secY (SVXHx_4221): Preprotein translocase subunit SecY [K03076]
- secD (SVXHx_2644): Preprotein translocase subunit SecD [K03072]
- secF (SVXHx_2645): Preprotein translocase subunit SecF [K03074]
- ffh (SVXHx_0118): Signal recognition particle GTPase [K03106; EC 3.6.5.4]
- ftsy (SVXHx_0115): Signal recognition particle GTPase [K03110]
- sss1 (SVXHx_0676): Preprotein translocase subunit Sss1 [K07342]
- sec65 (SVXHx_1063): Signal recognition particle 19 kDa protein [K03105]
- arsa (SVXHx_0682): Arsenic transporter ATPase [K01551; EC 7.3.2.7, 7.3.-.-]
- arsa2 (SVXHx_2897): Arsenite/tail-anchored protein-transporting ATPase [K01551; EC 7.3.2.7, 7.3.-.-]
- arsa (SVXHx_3156): Arsenite-transporting ATPase [K01551; EC 7.3.2.7, 7.3.-.-]
- tatA (SVXHx_0981): Sec-independent protein secretion pathway component [K03116]
- tatA2 (SVXHx_1115): Sec-independent protein secretion pathway component [K03116]
- tatC (SVXHx_0188): Sec-independent protein secretion pathway component TatC [K03118]
- tatC2 (SVXHx_0189): Sec-independent protein secretion pathway component TatC [K03118]
- lepb (SVXHx_0002): Signal peptidase I [K13280; EC 3.4.21.89]
- sec11 (SVXHx_1994): Signal peptidase I [K13280; EC 3.4.21.89]
- lepb (SVXHx_3533): Signal peptidase I [K13280; EC 3.4.21.89]
